UDP-N-acetyl-alpha-D-glucosamine biosynthesis in Caldilinea aerophila DSM 14535 = NBRC 104270

Class: Nucleotide-sugar biosynthesis. Proteins placed by automatic annotation (unreviewed entries).

Sub-pathway: UDP-N-acetyl-alpha-D-glucosamine from N-acetyl-alpha-D-glucosamine 1-phosphate
Step 1 of 1: UDP-N-acetylglucosamine diphosphorylase (EC 2.7.7.23); glucosamine-1-phosphate N-acetyltransferase (EC 2.3.1.157). Genes: glmU (CLDAP_13210, I0I273)
  N-acetyl-alpha-D-glucosamine 1-phosphate + UTP + H(+) = UDP-N-acetyl-alpha-D-glucosamine + diphosphate [RHEA:13509]
  alpha-D-glucosamine 1-phosphate + acetyl-CoA = N-acetyl-alpha-D-glucosamine 1-phosphate + CoA + H(+) [RHEA:13725]
